XMP biosynthesis via de novo pathway in Sandaracinus amylolyticus

Class: Purine metabolism. Proteins placed by automatic annotation (unreviewed entries).

Sub-pathway: XMP from IMP
Step 1 of 1: IMP dehydrogenase (EC 1.1.1.205). Genes: guaB (DB32_006632, A0A0F6W7T5)
  IMP + NAD(+) + H2O = XMP + NADH + H(+) [RHEA:11708]
